Fatty acid degradation - Streptomonospora nanhaiensis
KEGG pathway snah00071
Organism: Streptomonospora nanhaiensis (Prokaryotes > Bacteria > Actinomycetota > Streptomonospora)
Projected from a reference pathway through KEGG orthologs, so not all of it need apply to this organism.
Class: Metabolism > Lipid metabolism

## beta-Oxidation (module M00087, partly present)
(1) Palmitoyl-CoA => trans-Hexadec-2-enoyl-CoA. Palmitoyl-CoA + FAD <=> trans-Hexadec-2-enoyl-CoA + FADH2 (R01279, EC 1.3.3.6, 1.3.8.7, 1.3.8.8). Catalysed by acyl-CoA oxidase: OUQ99_02800, OUQ99_08185; acyl-CoA dehydrogenase: OUQ99_07675, OUQ99_09705; long-chain-acyl-CoA dehydrogenase: OUQ99_03420.
(2) trans-Hexadec-2-enoyl-CoA <=> (S)-3-Hydroxyhexadecanoyl-CoA. (S)-3-Hydroxyhexadecanoyl-CoA <=> trans-Hexadec-2-enoyl-CoA + H2O (R04738, EC 4.2.1.17). Catalysed by enoyl-CoA hydratase: OUQ99_26085.
(3) (S)-3-Hydroxyhexadecanoyl-CoA <=> 3-Oxopalmitoyl-CoA. Reaction R04737. No gene is listed for this step.
(4) 3-Oxopalmitoyl-CoA <=> Tetradecanoyl-CoA + Acetyl-CoA. Tetradecanoyl-CoA + Acetyl-CoA <=> CoA + 3-Oxopalmitoyl-CoA (R03991, EC 2.3.1.16). Catalysed by acetyl-CoA acyltransferase: OUQ99_03430, OUQ99_10175.
(5) Tetradecanoyl-CoA => trans-Tetradec-2-enoyl-CoA. Tetradecanoyl-CoA + FAD <=> trans-Tetradec-2-enoyl-CoA + FADH2 (R03990, EC 1.3.3.6, 1.3.8.7, 1.3.8.8). Catalysed by acyl-CoA oxidase: OUQ99_02800, OUQ99_08185; acyl-CoA dehydrogenase: OUQ99_07675, OUQ99_09705; long-chain-acyl-CoA dehydrogenase: OUQ99_03420.
(6) trans-Tetradec-2-enoyl-CoA <=> (S)-3-Hydroxytetradecanoyl-CoA. (S)-3-Hydroxytetradecanoyl-CoA <=> trans-Tetradec-2-enoyl-CoA + H2O (R04740, EC 4.2.1.17). Catalysed by enoyl-CoA hydratase: OUQ99_26085.
(7) (S)-3-Hydroxytetradecanoyl-CoA <=> 3-Oxotetradecanoyl-CoA. Reaction R04739. No gene is listed for this step.
(8) 3-Oxotetradecanoyl-CoA <=> Lauroyl-CoA + Acetyl-CoA. Lauroyl-CoA + Acetyl-CoA <=> CoA + 3-Oxotetradecanoyl-CoA (R03858, EC 2.3.1.16). Catalysed by acetyl-CoA acyltransferase: OUQ99_03430, OUQ99_10175.
(9) Lauroyl-CoA => 2-trans-Dodecenoyl-CoA. Lauroyl-CoA + FAD <=> 2-trans-Dodecenoyl-CoA + FADH2 (R03857, EC 1.3.3.6, 1.3.8.7, 1.3.8.8). Catalysed by acyl-CoA oxidase: OUQ99_02800, OUQ99_08185; acyl-CoA dehydrogenase: OUQ99_07675, OUQ99_09705; long-chain-acyl-CoA dehydrogenase: OUQ99_03420.
(10) 2-trans-Dodecenoyl-CoA <=> (S)-3-Hydroxydodecanoyl-CoA. (S)-3-Hydroxydodecanoyl-CoA <=> 2-trans-Dodecenoyl-CoA + H2O (R04170, EC 4.2.1.17). Catalysed by enoyl-CoA hydratase: OUQ99_26085.
(11) (S)-3-Hydroxydodecanoyl-CoA <=> 3-Oxododecanoyl-CoA. Reaction R04741. No gene is listed for this step.
(12) 3-Oxododecanoyl-CoA <=> Decanoyl-CoA + Acetyl-CoA. Decanoyl-CoA + Acetyl-CoA <=> CoA + 3-Oxododecanoyl-CoA (R04742, EC 2.3.1.16). Catalysed by acetyl-CoA acyltransferase: OUQ99_03430, OUQ99_10175.
(13) Decanoyl-CoA => trans-Dec-2-enoyl-CoA. Decanoyl-CoA + FAD <=> trans-Dec-2-enoyl-CoA + FADH2 (R04754, EC 1.3.3.6, 1.3.8.7, 1.3.8.8). Catalysed by acyl-CoA oxidase: OUQ99_02800, OUQ99_08185; acyl-CoA dehydrogenase: OUQ99_07675, OUQ99_09705; long-chain-acyl-CoA dehydrogenase: OUQ99_03420.
(14) trans-Dec-2-enoyl-CoA <=> (S)-Hydroxydecanoyl-CoA. (S)-Hydroxydecanoyl-CoA <=> trans-Dec-2-enoyl-CoA + H2O (R04744, EC 4.2.1.17). Catalysed by enoyl-CoA hydratase: OUQ99_26085.
(15) (S)-Hydroxydecanoyl-CoA <=> 3-Oxodecanoyl-CoA. Reaction R04743. No gene is listed for this step.
(16) 3-Oxodecanoyl-CoA <=> Octanoyl-CoA + Acetyl-CoA. Octanoyl-CoA + Acetyl-CoA <=> CoA + 3-Oxodecanoyl-CoA (R03778, EC 2.3.1.16). Catalysed by acetyl-CoA acyltransferase: OUQ99_03430, OUQ99_10175.
(17) Octanoyl-CoA => trans-Oct-2-enoyl-CoA. Octanoyl-CoA + FAD <=> trans-Oct-2-enoyl-CoA + FADH2 (R03777, EC 1.3.3.6, 1.3.8.7, 1.3.8.8). Catalysed by acyl-CoA oxidase: OUQ99_02800, OUQ99_08185; acyl-CoA dehydrogenase: OUQ99_07675, OUQ99_09705; long-chain-acyl-CoA dehydrogenase: OUQ99_03420.
(18) trans-Oct-2-enoyl-CoA <=> (S)-3-Hydroxyoctanoyl-CoA. (S)-3-Hydroxyoctanoyl-CoA <=> trans-Oct-2-enoyl-CoA + H2O (R04746, EC 4.2.1.17). Catalysed by enoyl-CoA hydratase: OUQ99_26085.
(19) (S)-3-Hydroxyoctanoyl-CoA <=> 3-Oxooctanoyl-CoA. Reaction R04745. No gene is listed for this step.
(20) 3-Oxooctanoyl-CoA <=> Hexanoyl-CoA + Acetyl-CoA. Hexanoyl-CoA + Acetyl-CoA <=> CoA + 3-Oxooctanoyl-CoA (R04747, EC 2.3.1.16). Catalysed by acetyl-CoA acyltransferase: OUQ99_03430, OUQ99_10175.
(21) Hexanoyl-CoA => trans-Hex-2-enoyl-CoA. Hexanoyl-CoA + FAD <=> trans-Hex-2-enoyl-CoA + FADH2 (R04751, EC 1.3.3.6, 1.3.8.7, 1.3.8.8). Catalysed by acyl-CoA oxidase: OUQ99_02800, OUQ99_08185; acyl-CoA dehydrogenase: OUQ99_07675, OUQ99_09705; long-chain-acyl-CoA dehydrogenase: OUQ99_03420.
(22) trans-Hex-2-enoyl-CoA <=> (S)-Hydroxyhexanoyl-CoA. (S)-Hydroxyhexanoyl-CoA <=> trans-Hex-2-enoyl-CoA + H2O (R04749, EC 4.2.1.17). Catalysed by enoyl-CoA hydratase: OUQ99_26085.
(23) (S)-Hydroxyhexanoyl-CoA <=> 3-Oxohexanoyl-CoA. Reaction R04748. No gene is listed for this step.
(24) 3-Oxohexanoyl-CoA <=> Butanoyl-CoA + Acetyl-CoA. Acetyl-CoA + Butanoyl-CoA <=> CoA + 3-Oxohexanoyl-CoA (R01177, EC 2.3.1.16, 2.3.1.9). Catalysed by acetyl-CoA C-acetyltransferase: OUQ99_25495, OUQ99_26910, OUQ99_03430; acetyl-CoA acyltransferase: OUQ99_03430, OUQ99_10175.
(25) Butanoyl-CoA => Crotonoyl-CoA. Butanoyl-CoA + FAD <=> FADH2 + Crotonoyl-CoA (R01175, EC 1.3.3.6, 1.3.8.7). Catalysed by acyl-CoA oxidase: OUQ99_02800, OUQ99_08185; acyl-CoA dehydrogenase: OUQ99_07675, OUQ99_09705.
(26) Crotonoyl-CoA <=> (S)-3-Hydroxybutanoyl-CoA. (S)-3-Hydroxybutanoyl-CoA <=> Crotonoyl-CoA + H2O (R03026, EC 4.2.1.17). Catalysed by enoyl-CoA hydratase: OUQ99_26085.
(27) (S)-3-Hydroxybutanoyl-CoA <=> Acetoacetyl-CoA. Reaction R01975. No gene is listed for this step.
(28) Acetoacetyl-CoA <=> Acetyl-CoA. 2 Acetyl-CoA <=> CoA + Acetoacetyl-CoA (R00238, EC 2.3.1.16, 2.3.1.9). Catalysed by acetyl-CoA C-acetyltransferase: OUQ99_25495, OUQ99_26910, OUQ99_03430; acetyl-CoA acyltransferase: OUQ99_03430, OUQ99_10175.

## Further reactions
Hexadecanoic acid <=> Palmitoyl-CoA. ATP + Hexadecanoic acid + CoA <=> AMP + Palmitoyl-CoA + Diphosphate (R01280, EC 6.2.1.3). Catalysed by long-chain-fatty-acid---CoA ligase: OUQ99_07235, OUQ99_08545, OUQ99_22525.
Glutaryl-CoA => Crotonoyl-CoA. Glutaryl-CoA + FAD <=> FADH2 + Crotonoyl-CoA + CO2 (R02487, EC 1.3.8.6). Catalysed by glutaryl-CoA dehydrogenase: OUQ99_22970.
Primary alcohol <=> Aldehyde. Primary alcohol + NAD+ <=> Aldehyde + NADH + H+ (R00623, EC 1.1.1.1). Catalysed by S-(hydroxymethyl)glutathione dehydrogenase / alcohol dehydrogenase: OUQ99_16000; alcohol dehydrogenase, propanol-preferring: OUQ99_21245.
Aldehyde <=> Fatty acid. Aldehyde + NAD+ + H2O <=> Fatty acid + NADH + H+ (R00631, EC 1.2.1.3). Catalysed by aldehyde dehydrogenase (NAD+): OUQ99_06785, OUQ99_08025, OUQ99_15795.

## Modules complete in this genome
beta-Oxidation, acyl-CoA synthesis (M00086)
